MapMan bin: Cytoskeleton organisation > microfilament network > actin polymerisation > actin-depolymerizing factor (ADF)
Species: Acer truncatum
Database: MapMan bin assignment (PLAZA 5.0)
Identifier: 20.2.2.8
Parent bin: Cytoskeleton organisation > microfilament network > actin polymerisation

Genes assigned to this bin (9):
- Atru.chr9.2221
- Atru.chr5.472
- Atru.chr12.510
- Atru.chr4.2064
- Atru.chr1.453
- Atru.chr5.1670
- Atru.chr8.1950
- Atru.chr5.3295
- Atru.chr3.3833
